AGORA2 Blautia wexlerae ERR1022377: Methionine and cysteine metabolism
Organism: Blautia wexlerae ERR1022377
12 reactions and 15 genes.

reaction | equation | compartment | EC | gene rule | PMID
S-adenosylhomocysteine nucleosidase reversible | S-Adenosyl-L-homocysteine + H2O <=> Adenine + S-Ribosyl-L-homocysteine | cytosol | 3.2.2.9 | ERR1022377.contigs.RAST.CDS.1408 and ERR1022377.contigs.RAST.CDS.1408 | -
S-ribosylhomocysteine cleavage enzyme | S-Ribosyl-L-homocysteine => 4,5-dihydroxy-2,3-pentanedione + L-homocysteine | cytosol | 4.4.1.21 | ERR1022377.contigs.RAST.CDS.951 | -
O-Acetyl-L-homoserine acetate-lyase | O-Acetyl-L-homoserine + Reduced thioredoxin + thiosulfate(2-) <=> Acetate + H+ + L-homocysteine + Sulfite + Oxidized thioredoxin | cytosol | 2.5.1.49 | ERR1022377.contigs.RAST.CDS.3266 or ERR1022377.contigs.RAST.CDS.3127 or ERR1022377.contigs.RAST.CDS.1769 | -
cysteine synthase (Thiosulfate) | O-Acetyl-L-serine + Reduced thioredoxin + thiosulfate(2-) <=> Acetate + L-cysteine + H+ + Sulfite + Oxidized thioredoxin | cytosol | 2.5.1.47 | ERR1022377.contigs.RAST.CDS.3264 | -
5-MethyltetrahydrofolateL-homocysteine S-methyltransferase | 5-Methyltetrahydrofolate + L-homocysteine <=> H+ + L-methionine + 5,6,7,8-Tetrahydrofolate | cytosol | 2.1.1.13 | ERR1022377.contigs.RAST.CDS.749 or ERR1022377.contigs.RAST.CDS.2909 | -
Methionine Adenosyltransferase | ATP + H2O + L-methionine => S-Adenosyl-L-methionine + phosphate + Diphosphate | cytosol | 2.5.1.6 | ERR1022377.contigs.RAST.CDS.3877 or ERR1022377.contigs.RAST.CDS.3745 or ERR1022377.contigs.RAST.CDS.2929 | -
O-acetylhomoserine (thiol)-lyase | O-Acetyl-L-homoserine + Hydrogen sulfide => Acetate + H+ + L-homocysteine | cytosol | 2.5.1.49 | ERR1022377.contigs.RAST.CDS.3127 or ERR1022377.contigs.RAST.CDS.1769 or ERR1022377.contigs.RAST.CDS.3266 | -
homoserine O-succinyltransferase | L-homoserine + Succinyl-CoA => CoA + O-Succinyl-L-homoserine | cytosol | 2.3.1.46 | ERR1022377.contigs.RAST.CDS.1791 | -
O-succinylhomoserine lyase (H2S), irreversible | Hydrogen sulfide + O-Succinyl-L-homoserine => H+ + L-homocysteine + Succinate | cytosol | 4.2.99.9 | ERR1022377.contigs.RAST.CDS.3266 or ERR1022377.contigs.RAST.CDS.1769 or ERR1022377.contigs.RAST.CDS.3127 | -
Serine acetyltransferase (EC 2.3.1.30) | Acetyl-CoA + L-serine => O-Acetyl-L-serine + CoA | cytosol | 2.3.1.30 | ERR1022377.contigs.RAST.CDS.1859 | -
cysteine synthase | O-Acetyl-L-serine + Hydrogen sulfide => Acetate + L-cysteine + H+ | cytosol | 2.5.1.47 | ERR1022377.contigs.RAST.CDS.3264 | -
L-Serine Ammonia-Lyase Ec:4.3.1.17 | L-serine => Ammonium + Pyruvate | cytosol | 4.3.1.17 | ERR1022377.contigs.RAST.CDS.3774 and ERR1022377.contigs.RAST.CDS.3775 | -

Genes: ERR1022377.contigs.RAST.CDS.1408, ERR1022377.contigs.RAST.CDS.3127, ERR1022377.contigs.RAST.CDS.1769, ERR1022377.contigs.RAST.CDS.3266, ERR1022377.contigs.RAST.CDS.3264, ERR1022377.contigs.RAST.CDS.1791, ERR1022377.contigs.RAST.CDS.3877, ERR1022377.contigs.RAST.CDS.3745, ERR1022377.contigs.RAST.CDS.2929, ERR1022377.contigs.RAST.CDS.749, ERR1022377.contigs.RAST.CDS.2909, ERR1022377.contigs.RAST.CDS.951, ERR1022377.contigs.RAST.CDS.1859, ERR1022377.contigs.RAST.CDS.3774, ERR1022377.contigs.RAST.CDS.3775